Target: EPHB6
Organism: Homo sapiens
Evidence: text mining, prediction, high-throughput screens or automatic expansion of pathway diagrams; not curated as such by hand
Identifier: O15197
Protein name: Ephrin type-B receptor 6

Text-mined or predicted regulation:
1. HIF1A (Hypoxia-inducible factor 1-alpha) regulates transcription of EPHB6 [ARACNe-GTEx, HTRIdb, PAZAR, DoRothEA confidence D; PMID 19828020]
2. Transcription factors without a cited paper, each regulates transcription of EPHB6: CTCF, E2F4, EGR1, ETS1, FOXA1, GATA2, GATA3, SPI1, ZNF263 [PAZAR, DoRothEA confidence D]